# Ubiquinone and other terpenoid-quinone biosynthesis - Cellulomonas sp. H30R-01
KEGG pathway celh00130
Organism: Cellulomonas sp. H30R-01 (Prokaryotes > Bacteria > Actinomycetota > Cellulomonas)
Derived from the reference map by orthology, which does not show that the pathway is active here.
Class: Metabolism > Metabolism of cofactors and vitamins

Menaquinone biosynthesis, chorismate (+ polyprenyl-PP) => menaquinol (module M00116, partly present)
1) Chorismate <=> Isochorismate (R01717, EC 5.4.4.2). Catalysed by menaquinone-specific isochorismate synthase: GXP71_11695.
2) Isochorismate => 2-Succinyl-5-enolpyruvyl-6-hydroxy-3-cyclohexene-1-carboxylate. Isochorismate + 2-Oxoglutarate <=> 2-Succinyl-5-enolpyruvyl-6-hydroxy-3-cyclohexene-1-carboxylate + CO2 (R08165, EC 2.2.1.9). Catalysed by 2-succinyl-5-enolpyruvyl-6-hydroxy-3-cyclohexene-1-carboxylate synthase: menD (GXP71_11705).
3) 2-Succinyl-5-enolpyruvyl-6-hydroxy-3-cyclohexene-1-carboxylate => (1R,6R)-6-Hydroxy-2-succinylcyclohexa-2,4-diene-1-carboxylate. Reaction R08166. No gene is listed for this step.
4) (1R,6R)-6-Hydroxy-2-succinylcyclohexa-2,4-diene-1-carboxylate => 2-Succinylbenzoate. 2-Succinylbenzoate + H2O <=> (1R,6R)-6-Hydroxy-2-succinylcyclohexa-2,4-diene-1-carboxylate (R04031, EC 4.2.1.113). Catalysed by o-succinylbenzoate synthase: GXP71_11710.
5) 2-Succinylbenzoate => 2-Succinylbenzoyl-CoA. ATP + 2-Succinylbenzoate + CoA <=> AMP + Diphosphate + 2-Succinylbenzoyl-CoA (R04030, EC 6.2.1.26). Catalysed by o-succinylbenzoate---CoA ligase: GXP71_11740.
6) 2-Succinylbenzoyl-CoA <=> 1,4-Dihydroxy-2-naphthoyl-CoA. 2-Succinylbenzoyl-CoA <=> 1,4-Dihydroxy-2-naphthoyl-CoA + H2O (R07263, EC 4.1.3.36). Catalysed by naphthoate synthase: GXP71_11725.
7) 1,4-Dihydroxy-2-naphthoyl-CoA => 1,4-Dihydroxy-2-naphthoate. Reaction R07262. No gene is listed for this step.
8) 1,4-Dihydroxy-2-naphthoate + all-trans-Polyprenyl diphosphate => Demethylmenaquinol. all-trans-Polyprenyl diphosphate + 1,4-Dihydroxy-2-naphthoate <=> Demethylmenaquinol + Diphosphate + CO2 (R10757, EC 2.5.1.74). Catalysed by 1,4-dihydroxy-2-naphthoate polyprenyltransferase: GXP71_11745.
9) Demethylmenaquinol => Menaquinol. Demethylmenaquinol + S-Adenosyl-L-methionine <=> Menaquinol + S-Adenosyl-L-homocysteine (R09736, EC 2.1.1.163). Catalysed by demethylmenaquinone methyltransferase / 2-methoxy-6-polyprenyl-1,4-benzoquinol methylase: GXP71_11690.

Further reactions
* 2-Methoxy-6-all-trans-polyprenyl-1,4-benzoquinol => 5-Methoxy-2-methyl-3-(all-trans-polyprenyl)benzene-1,4-diol. S-Adenosyl-L-methionine + 2-Methoxy-6-all-trans-polyprenyl-1,4-benzoquinol <=> S-Adenosyl-L-homocysteine + 5-Methoxy-2-methyl-3-(all-trans-polyprenyl)benzene-1,4-diol (R09737, EC 2.1.1.201). Catalysed by demethylmenaquinone methyltransferase / 2-methoxy-6-polyprenyl-1,4-benzoquinol methylase: GXP71_11690.
* Phylloquinone => Phylloquinol. Phylloquinone + NADH + H+ <=> Phylloquinol + NAD+ (R03816, EC 1.6.5.2). Catalysed by NAD(P)H dehydrogenase (quinone): GXP71_15630.
* Menaquinone => Menaquinol. Menaquinone + H+ + NADH <=> Menaquinol + NAD+ (R02964, EC 1.6.5.2). Catalysed by NAD(P)H dehydrogenase (quinone): GXP71_15630.
* 2-Polyprenyl-6-methoxy-1,4-benzoquinone + S-Adenosyl-L-methionine <=> 2-Polyprenyl-3-methyl-6-methoxy-1,4-benzoquinone + S-Adenosyl-L-homocysteine (R08774). Catalysed by demethylmenaquinone methyltransferase / 2-methoxy-6-polyprenyl-1,4-benzoquinol methylase: GXP71_11690.
